Organism: Callithrix jacchus

Ligands in cell-cell communication lists:
C3: listed by ConnectomeDB2025; inferred from the human pair; PMID 4062888
CCN1: listed by ConnectomeDB2025; inferred from the human pair; PMID 12036876, 12736251
CCN2: listed by ConnectomeDB2025; inferred from the human pair; PMID 12036876, 12736251
CD40LG (CD40 ligand): listed by ConnectomeDB2025; inferred from the human pair; PMID 17372166, 22461623, 32149455
CFH: listed by ConnectomeDB2025; inferred from the human pair; PMID 9558116
F10: listed by ConnectomeDB2025; inferred from the human pair; PMID 2835359
FCER2: listed by ConnectomeDB2025; inferred from the human pair; PMID 7621072
FGA: listed by ConnectomeDB2025; inferred from the human pair; PMID 11588042
FGG: listed by ConnectomeDB2025; inferred from the human pair; PMID 16601240
GP1BA: listed by ConnectomeDB2025; inferred from the human pair; PMID 14530377
HP: listed by ConnectomeDB2025; inferred from the human pair; PMID 8786317
ICAM1: listed by ConnectomeDB2025; inferred from the human pair; PMID 11073102, 9488691
ICAM2: listed by ConnectomeDB2025; inferred from the human pair; PMID 10352278
ICAM4: listed by ConnectomeDB2025; inferred from the human pair; PMID 10846180, 15355350
JAM3: listed by ConnectomeDB2025; inferred from the human pair; PMID 12208882, 16093349
KNG1: listed by ConnectomeDB2025; inferred from the human pair; PMID 10845911
PLAT: listed by ConnectomeDB2025; inferred from the human pair; PMID 22677557
PLAU: listed by ConnectomeDB2025; inferred from the human pair; PMID 21969013
PTN: listed by ConnectomeDB2025; inferred from the human pair; PMID 28939773
SIGLEC15: listed by ConnectomeDB2025; inferred from the human pair; PMID 37311743
SPON2: listed by ConnectomeDB2025; inferred from the human pair; PMID 16105980, 30869196
THY1: listed by ConnectomeDB2025; inferred from the human pair; PMID 15004192, 15850796

Receptor: ITGAM